A KEGG organism pathway
Organism: Streptococcus parasanguinis ATCC 15912 (Prokaryotes > Bacteria > Bacilli > Streptococcus)
Derived from the reference map by orthology, which does not show that the pathway is active here.

Reactions
Propanoyl phosphate <=> Propanoyl-CoA. Propanoyl-CoA + Orthophosphate <=> Propanoyl phosphate + CoA (R00921, EC 2.3.1.8). Catalysed by phosphate acetyltransferase: pta (HMPREF0833_10454).
2-Oxobutanoate <=> Propanoyl-CoA. 2-Oxobutanoate + CoA <=> Propanoyl-CoA + Formate (R06987, EC 2.3.1.54). Catalysed by formate C-acetyltransferase: pflB (HMPREF0833_11223).
Enzyme N6-(dihydrolipoyl)lysine => Enzyme N6-(lipoyl)lysine. Enzyme N6-(dihydrolipoyl)lysine + NAD+ <=> Enzyme N6-(lipoyl)lysine + NADH + H+ (R07618, EC 1.8.1.4). Catalysed by dihydrolipoyl dehydrogenase: lpdA (HMPREF0833_10511).
Propanoate <=> Propanoyl phosphate. ATP + Propanoate <=> ADP + Propanoyl phosphate (R01353, EC 2.7.2.1). Catalysed by acetate kinase: ackA (HMPREF0833_11663).
Acetyl-CoA => Malonyl-CoA. ATP + Acetyl-CoA + HCO3- <=> ADP + Orthophosphate + Malonyl-CoA (R00742, EC 6.4.1.2). Catalysed by acetyl-CoA carboxylase, biotin carboxylase subunit: accC (HMPREF0833_11952); acetyl-CoA carboxylase carboxyl transferase subunit alpha: accA (HMPREF0833_11954); acetyl-CoA carboxylase carboxyl transferase subunit beta: accD (HMPREF0833_11953); acetyl-CoA carboxylase biotin carboxyl carrier protein: accB (HMPREF0833_11950).
2-Hydroxybutanoic acid <=> 2-Oxobutanoate. 2-Hydroxybutanoic acid + NAD+ <=> 2-Oxobutanoate + NADH + H+ (R01000, EC 1.1.1.27). Catalysed by L-lactate dehydrogenase: HMPREF0833_10119, HMPREF0833_10440.
Hydroxyacetone => Propane-1,2-diol. Propane-1,2-diol + NAD+ <=> Hydroxyacetone + NADH + H+ (R10717, EC 1.1.1.6). Catalysed by glycerol dehydrogenase: gldA (HMPREF0833_11718).
(S)-Lactaldehyde <=> Methylglyoxal. (S)-Lactaldehyde + NAD+ <=> Methylglyoxal + NADH + H+ (R10715, EC 1.1.1.6). Catalysed by glycerol dehydrogenase: gldA.

Name of this pathway: Propanoate metabolism - Streptococcus parasanguinis ATCC 15912
KEGG pathway scp00640
Class: Metabolism > Carbohydrate metabolism
